A KEGG organism pathway
Organism: Brucella abortus 2308 (Prokaryotes > Bacteria > Alphaproteobacteria > Brucella)
Derived from the reference map by orthology, which does not show that the pathway is active here.

Reactions
  Adipyl-CoA => 5-Carboxy-2-pentenoyl-CoA. Adipyl-CoA + FAD <=> 5-Carboxy-2-pentenoyl-CoA + FADH2 (R06943, EC 1.3.99.-). Catalysed by acyl-CoA dehydrogenase: BAB2_0214, BAB2_1047.
  5-Carboxy-2-pentenoyl-CoA => (3S)-3-Hydroxyadipyl-CoA. 5-Carboxy-2-pentenoyl-CoA + H2O <=> (3S)-3-Hydroxyadipyl-CoA (R06942, EC 4.2.1.17). Catalysed by enoyl-CoA hydratase: BAB1_2185, BAB2_1046; 3-hydroxyacyl-CoA dehydrogenase / enoyl-CoA hydratase / 3-hydroxybutyryl-CoA epimerase: BAB2_0444.
  (3S)-3-Hydroxyadipyl-CoA => 3-Oxoadipyl-CoA. (3S)-3-Hydroxyadipyl-CoA + NAD+ <=> 3-Oxoadipyl-CoA + NADH + H+ (R06941, EC 1.1.1.35). Catalysed by 3-hydroxyacyl-CoA dehydrogenase / enoyl-CoA hydratase / 3-hydroxybutyryl-CoA epimerase: BAB2_0444.

This pathway is Caprolactam degradation - Brucella abortus 2308.
KEGG pathway bmf00930
Class: Metabolism > Xenobiotics biodegradation and metabolism
